Organism: Mus musculus (translated from human by orthology)
Evidence: text mining, prediction, high-throughput screens or automatic expansion of pathway diagrams; not curated as such by hand

Text-mined or predicted regulation:
Transcription factors without a cited paper, each regulates transcription of [this gene product]: Cebpa, E2f1, Esr1, Fos, Foxa1, Stat1, Tfap2c [PAZAR, DoRothEA confidence D]

Target: Fam216b
Identifier: Q8CC14
Protein name: Protein FAM216B